Organism: Cryobacterium frigoriphilum. Proteins placed by automatic annotation (unreviewed entries).

Sub-pathway: (4-hydroxyphenyl)pyruvate from prephenate (NAD(+) route)
Step 1 of 1: prephenate dehydrogenase (EC 1.3.1.12). Genes: E3T55_15955 (A0A4R8ZV17)
  prephenate + NAD(+) = 3-(4-hydroxyphenyl)pyruvate + CO2 + NADH [RHEA:13869]

Pathway: L-tyrosine biosynthesis (amino-acid biosynthesis) in Cryobacterium frigoriphilum.
